One subsystem of EMBL GEMs Halomonas halocynthiae DSM 14573, a genome-scale metabolic model of Halomonas halocynthiae DSM 14573: 30 reactions and 13 genes.
The model file names no subsystems; reactions are grouped by the subsystem or pathway that their identifiers have in BiGG, VMH, KEGG or MetaCyc, so a group may be only a fragment of its pathway.

reaction | equation | compartment | EC | gene rule | PMID
3-methylbutanoic acid transport via diffusion (extracellular to periplasm) | 3-Methylbutanoic acid [extracellular space] ⇌ 3-Methylbutanoic acid [periplasm] | several | - | WP_027966789.1 | -
4-Hydroxybenzoate transport (extracellular) | 4-Hydroxybenzoate [extracellular space] ⇌ 4-Hydroxybenzoate [periplasm] | several | - | WP_027966789.1 | -
Arsenate transporter (extracellular to periplasm) | Arsenate [extracellular space] ⇌ Arsenate [periplasm] | several | - | WP_027966789.1 | -
CHOLS LPAREN ex RPAREN | Choline sulfate [extracellular space] ⇌ Choline sulfate [periplasm] | several | - | WP_027966591.1 | -
Chloramphenicol transport via TolC system | Chloramphenicol [periplasm] + H+ [periplasm] → H+ [cytosol] + Chloramphenicol [extracellular space] | several | - | WP_027967513.1 and WP_035573049.1 and WP_051234251.1 | -
Fatty acid (dodecanoate) transport via facilitated irreversible diffusion (extracellular to periplasm) | Dodecanoate (n-C12:0) [extracellular space] → Dodecanoate (n-C12:0) [periplasm] | several | - | WP_027967584.1 | -
Doxorubicin transport via TolC system | Doxorubicin [periplasm] + H+ [periplasm] → H+ [cytosol] + Doxorubicin [extracellular space] | several | - | WP_027967513.1 and WP_035573049.1 and WP_051234251.1 | -
Fe-enterobactin transport via ton system (extracellular) | Fe-enterobactin [extracellular space] + H+ [periplasm] → H+ [cytosol] + Fe-enterobactin [periplasm] | several | - | - | -
Ferroxamine transport via ton system (extracellular) | Ferroxamine [extracellular space] + H+ [periplasm] → H+ [cytosol] + Ferroxamine [periplasm] | several | - | WP_027966576.1 and WP_027966897.1 and WP_027966898.1 and WP_027967665.1 | -
Fusidic acid transport via TolC system | Fusidic acid [periplasm] + H+ [periplasm] → H+ [cytosol] + Fusidic acid [extracellular space] | several | - | WP_027967513.1 and WP_035573049.1 and WP_051234251.1 | -
Guanine transport via diffusion (extracellular to periplasm) | Guanine [extracellular space] ⇌ Guanine [periplasm] | several | - | WP_027966789.1 | -
Hexadecanoate transport via facilitated irreversible diffusion (extracellular to periplasm) | Hexadecanoate (n-C16:0) [extracellular space] → Hexadecanoate (n-C16:0) [periplasm] | several | - | WP_027967584.1 | -
Hexadecenoate transport via facilitated irreversible diffusion (extracellular to periplasm) | Hexadecenoate (n-C16:1) [extracellular space] → Hexadecenoate (n-C16:1) [periplasm] | several | - | WP_027967584.1 | -
4-hydroxyphenylacetate transport via diffusion (extracellular to periplasm) | 4-Hydroxyphenylacetate [extracellular space] ⇌ 4-Hydroxyphenylacetate [periplasm] | several | - | WP_027966347.1 or WP_027967150.1 | -
Isobutyrate transport via diffusion (extracellular to periplasm) | Isobutyrate [extracellular space] ⇌ Isobutyrate [periplasm] | several | - | WP_027966789.1 | -
Minocycline transport via TolC system | H+ [periplasm] + Minocycline [periplasm] → H+ [cytosol] + Minocycline [extracellular space] | several | - | WP_027967513.1 and WP_035573049.1 and WP_051234251.1 | -
Octadecanoate transport via facilitated irreversible diffusion (extracellular to periplasm) | Octadecanoate (n-C18:0) [extracellular space] → Octadecanoate (n-C18:0) [periplasm] | several | - | WP_027967584.1 | -
Octadecenoate (n-C18:1) transport via facilitated irreversible diffusion (extracellular to periplasm) | Octadecenoate (n-C18:1) [extracellular space] → Octadecenoate (n-C18:1) [periplasm] | several | - | WP_027967584.1 | -
Oxalate:Formate antiporter (extracellular to periplasm) | Oxalate [extracellular space] ⇌ Oxalate [periplasm] | several | - | WP_027966789.1 | -
Protoheme transport irreversible out via diffusion (periplasm to extracellular) | Protoheme [periplasm] → Protoheme [extracellular space] | several | - | - | -
Propanol transport via diffusion (extracellular to periplasm) | 1-Propanol [extracellular space] ⇌ 1-Propanol [periplasm] | several | - | WP_027966789.1 | -
Salmochelin S4 Fe III transport via ton system extracellular | H+ [periplasm] + Salmochelin-S4-Fe-III [extracellular space] → H+ [cytosol] + Salmochelin-S4-Fe-III [periplasm] | several | - | WP_027965876.1 and WP_027966576.1 and WP_027966897.1 and WP_027966898.1 | -
Toluene  outer membrane porin transport | Toluene [extracellular space] ⇌ Toluene [periplasm] | several | - | WP_027966789.1 | -
Tetradecanoate transport via facilitated irreversible diffusion (extracellular to periplasm) | Tetradecanoate (n-C14:0) [extracellular space] → Tetradecanoate (n-C14:0) [periplasm] | several | - | WP_027967584.1 | -
Tetradecenoate transport via facilitated irreversible diffusion (extracellular to periplasm) | Tetradecenoate (n-C14:1) [extracellular space] → Tetradecenoate (n-C14:1) [periplasm] | several | - | WP_027967584.1 | -
Tetracycline transport via TolC system | H+ [periplasm] + Tetracycline [periplasm] → H+ [cytosol] + Tetracycline [extracellular space] | several | - | WP_027967513.1 and WP_035573049.1 and WP_051234251.1 | -
Novobiocin transport via diffusion (extracellular to periplasm) | Novobiocin [extracellular space] ⇌ Novobiocin [periplasm] | several | - | none (spontaneous) | -
Novobiocin transport via TolC system | H+ [periplasm] + Novobiocin [periplasm] → H+ [cytosol] + Novobiocin [extracellular space] | several | - | WP_027967513.1 and WP_035573049.1 and WP_051234251.1 | -
Rifampin transport via diffusion (extracellular to periplasm) | Rifampin [extracellular space] ⇌ Rifampin [periplasm] | several | - | none (spontaneous) | -
Rifampin transport via TolC system | H+ [periplasm] + Rifampin [periplasm] → H+ [cytosol] + Rifampin [extracellular space] | several | - | WP_027967513.1 and WP_035573049.1 and WP_051234251.1 | -

Genes: WP_027966789.1, WP_027966591.1, WP_027967513.1, WP_035573049.1, WP_051234251.1, WP_027967584.1, WP_027966576.1, WP_027966897.1, WP_027966898.1, WP_027967665.1, WP_027966347.1, WP_027967150.1, WP_027965876.1

Subsystem: Transport, Outer Membrane